Fructose and mannose metabolism - Peribacillus sp. R9-11
KEGG pathway peri00051
Organism: Peribacillus sp. R9-11 (Prokaryotes > Bacteria > Bacilli > Peribacillus)
The steps and any description are KEGG's general ones. This genome's genes are matched to them by orthology.
Class: Metabolism > Carbohydrate metabolism

[Reactions]
D-Fructose 6-phosphate <=> D-Mannose 6-phosphate. D-Mannose 6-phosphate <=> D-Fructose 6-phosphate (R00772, EC 5.3.1.8). Catalysed by mannose-6-phosphate isomerase: manA (RE409_00955).
D-Fructose 6-phosphate => D-Fructose 1,6-bisphosphate. ATP + D-Fructose 6-phosphate <=> ADP + D-Fructose 1,6-bisphosphate (R00756, EC 2.7.1.11). Catalysed by 6-phosphofructokinase 1: pfkA (RE409_20770).
D-Fructose 1,6-bisphosphate => D-Fructose 6-phosphate. D-Fructose 1,6-bisphosphate + H2O <=> D-Fructose 6-phosphate + Orthophosphate (R00762, EC 3.1.3.11). Catalysed by fructose-1,6-bisphosphatase II: glpX (RE409_26745).
D-Fructose 1,6-bisphosphate <=> D-Glyceraldehyde 3-phosphate. D-Fructose 1,6-bisphosphate <=> Glycerone phosphate + D-Glyceraldehyde 3-phosphate (R01068, EC 4.1.2.13). Catalysed by fructose-bisphosphate aldolase, class II: RE409_04585, RE409_26760.
D-Glyceraldehyde 3-phosphate <=> Glycerone phosphate (R01015, EC 5.3.1.1). Catalysed by triosephosphate isomerase (TIM): tpiA (RE409_25840).
D-Fructose 1-phosphate <=> Glycerone phosphate + D-Glyceraldehyde (R02568, EC 4.1.2.13). Catalysed by fructose-bisphosphate aldolase, class II: RE409_04585, RE409_26760.
D-Fructose 1-phosphate => D-Fructose 1,6-bisphosphate. ATP + D-Fructose 1-phosphate <=> ADP + D-Fructose 1,6-bisphosphate (R13203, EC 2.7.1.56). Catalysed by 1-phosphofructokinase: pfkB (RE409_16425).
D-Fructose => D-Fructose 1-phosphate. Protein N(pi)-phospho-L-histidine + D-Fructose <=> Protein histidine + D-Fructose 1-phosphate (R03232, EC 2.7.1.202). Catalysed by fructose PTS system EIIBC or EIIC component: RE409_16420.
D-Sorbitol <=> D-Fructose. D-Sorbitol + NAD+ <=> D-Fructose + NADH + H+ (R00875, EC 1.1.1.14). Catalysed by L-iditol 2-dehydrogenase: RE409_29480.
L-Fuculose 1-phosphate => (S)-Lactaldehyde + Glycerone phosphate. L-Fuculose 1-phosphate <=> Glycerone phosphate + (S)-Lactaldehyde (R02262, EC 4.1.2.17). Catalysed by L-fuculose-phosphate aldolase: RE409_28325.
D-Allose 6-phosphate <=> D-Allulose 6-phosphate (R09030, EC 5.3.1.6). Catalysed by ribose 5-phosphate isomerase B: rpiB (RE409_26620).
L-Fucono-1,5-lactone => L-Fuconate. L-Fucono-1,5-lactone + H2O <=> L-Fuconate (R10689, EC 3.1.1.120). Catalysed by L-fucono-1,5-lactonase: RE409_22700.
alpha-L-Fucopyranose <=> beta-L-Fucopyranose (R10764, EC 5.1.3.29). Catalysed by L-fucose mutarotase: RE409_22670.
D-Mannitol 1-phosphate <=> D-Fructose 6-phosphate. D-Mannitol 1-phosphate + NAD+ <=> D-Fructose 6-phosphate + NADH + H+ (R00758, EC 1.1.1.17). Catalysed by mannitol-1-phosphate 5-dehydrogenase: RE409_21930.
Mannitol => D-Mannitol 1-phosphate. Protein N(pi)-phospho-L-histidine + Mannitol <=> Protein histidine + D-Mannitol 1-phosphate (R02704, EC 2.7.1.197). Catalysed by mannitol PTS system EIICBA or EIICB component: RE409_21940, RE409_28645.
